One subsystem of EMBL GEMs Novosphingobium barchaimii LL02, a genome-scale metabolic model of Novosphingobium barchaimii LL02: 27 reactions and 16 genes.
The model file names no subsystems; reactions are grouped by the subsystem or pathway that their identifiers have in BiGG, VMH, KEGG or MetaCyc, so a group may be only a fragment of its pathway.

1. Murein D,D-endopeptidase (murein4px4px4p) (periplasm)
   H2O + Three disacharide linked murein units (tetrapeptide crosslinked tetrapeptide (A2pm->D-ala) & tetrapeptide corsslinked tetrapeptide (A2pm->D-ala)) (middle of chain) → Three disacharide linked murein units (tetrapeptide crosslinked tetrapeptide (A2pm->D-ala), one uncrosslinked tetrapaptide) (middle of chain)  (periplasm)

2. Murein lytic transglycosylase (murein4px4p4p) (periplasm)
   Three disacharide linked murein units (tetrapeptide crosslinked tetrapeptide (A2pm->D-ala), one uncrosslinked tetrapaptide) (middle of chain) → N-Acetyl-D-glucosamine(anhydrous)N-Acetylmuramyl-tetrapeptide + Two disacharide linked murein units, tetrapeptide corsslinked tetrapeptide (A2pm->D-ala) (middle of chain)  (periplasm)
   Genes: WP_059150141.1 or WP_059150550.1 or WP_082699805.1 or WP_082699860.1

3. N-Acetyl-D-glucosamine(anhydrous)N-Acetylmuramyl-tetrapeptide amidase (periplasm)
   N-Acetyl-D-glucosamine(anhydrous)N-Acetylmuramyl-tetrapeptide + H2O → L-alanine-D-glutamate-meso-2,6-diaminoheptanedioate-D-alanine + N-Acetyl-D-glucosamine(anhydrous)N-Acetylmuramic acid  (periplasm)
   Genes: WP_059150392.1

4. Tetrapeptide (LalaDgluMdapDala) transport via ABC system (periplasm)
   ATP [cytosol] + H2O [cytosol] + L-alanine-D-glutamate-meso-2,6-diaminoheptanedioate-D-alanine [periplasm] → L-alanine-D-glutamate-meso-2,6-diaminoheptanedioate-D-alanine [cytosol] + ADP [cytosol] + H+ [cytosol] + Phosphate [cytosol]

5. Tetrapeptide L,D-carboxypeptidase
   L-alanine-D-glutamate-meso-2,6-diaminoheptanedioate-D-alanine + H2O → L-alanine-D-glutamate-meso-2,6-diaminoheptanedioate + D-Alanine  (cytosol)
   Genes: WP_082699857.1

6. UDP-N-acetylmuramate:L-alanyl-gamma-D-glutamyl-meso-diaminopimelate ligase
   L-alanine-D-glutamate-meso-2,6-diaminoheptanedioate + ATP + UDP-N-acetylmuramate → ADP + H+ + Phosphate + UDP-N-acetylmuramoyl-L-alanyl-D-gamma-glutamyl-meso-2,6-diaminopimelate  (cytosol)

7. GlcNAc-anhMurNAc transport in via proton symport (periplasm)
   N-Acetyl-D-glucosamine(anhydrous)N-Acetylmuramic acid [periplasm] + H+ [periplasm] → N-Acetyl-D-glucosamine(anhydrous)N-Acetylmuramic acid [cytosol] + H+ [cytosol]
   Genes: WP_082699610.1

8. N-Acetyl-D-glucosamine(anhydrous)N-Acetylmuramyl beta -1,4-N-acetylglucosaminidase
   N-Acetyl-D-glucosamine(anhydrous)N-Acetylmuramic acid + H2O → N-Acetyl-D-glucosamine + 1,6-anhydrous-N-Acetylmuramate  (cytosol)
   Genes: WP_059150795.1 or WP_059151936.1

9. N-acetylglucosamine kinase, EC 2.7.1.59
   N-Acetyl-D-glucosamine + ATP → N-Acetyl-D-glucosamine 6-phosphate + ADP + H+  (cytosol)

10. 1,6-anhydrous-N-Acetylmuramate kinase
   1,6-anhydrous-N-Acetylmuramate + ATP + H2O → N-acetylmuramate 6-phosphate + ADP + H+  (cytosol)
   Genes: WP_059151196.1

11. GlcNAc-anhMurNAc tetrapeptide transport in via proton symport (periplasm)
   N-Acetyl-D-glucosamine(anhydrous)N-Acetylmuramyl-tetrapeptide [periplasm] + H+ [periplasm] → N-Acetyl-D-glucosamine(anhydrous)N-Acetylmuramyl-tetrapeptide [cytosol] + H+ [cytosol]
   Genes: WP_082699610.1

12. N-Acetyl-D-glucosamine(anhydrous)N-Acetylmuramyl-tetrapeptide amidase
   N-Acetyl-D-glucosamine(anhydrous)N-Acetylmuramyl-tetrapeptide + H2O → L-alanine-D-glutamate-meso-2,6-diaminoheptanedioate-D-alanine + N-Acetyl-D-glucosamine(anhydrous)N-Acetylmuramic acid  (cytosol)
   Genes: WP_059149664.1

13. N-Acetyl-D-glucosamine(anhydrous)N-Acetylmuramyl-tetrapeptide L,D-carboxypeptidase
   N-Acetyl-D-glucosamine(anhydrous)N-Acetylmuramyl-tetrapeptide + H2O → D-Alanine + N-Acetyl-D-glucosamine(anhydrous)N-Acetylmuramyl-tripeptide  (cytosol)
   Genes: WP_082699857.1

14. N-Acetyl-D-glucosamine(anhydrous)N-Acetylmuramyl-tripeptide amidase
   N-Acetyl-D-glucosamine(anhydrous)N-Acetylmuramyl-tripeptide + H2O → L-alanine-D-glutamate-meso-2,6-diaminoheptanedioate + N-Acetyl-D-glucosamine(anhydrous)N-Acetylmuramic acid  (cytosol)
   Genes: WP_059149664.1

15. N-Acetyl-D-glucosamine(anhydrous)N-Acetylmuramyl-tripeptide beta -1,4-N-acetylglucosaminidase
   N-Acetyl-D-glucosamine(anhydrous)N-Acetylmuramyl-tripeptide + H2O → N-Acetyl-D-glucosamine + 1,6-anhydrous-N-Acetylmuramyl-tripeptide  (cytosol)
   Genes: WP_059150795.1 or WP_059151936.1

16. Anhydrous-N-Acetylmuramyl-tripeptide amidase
   1,6-anhydrous-N-Acetylmuramyl-tripeptide + H2O → L-alanine-D-glutamate-meso-2,6-diaminoheptanedioate + 1,6-anhydrous-N-Acetylmuramate  (cytosol)
   Genes: WP_059149664.1

17. N-Acetyl-D-glucosamine(anhydrous)N-Acetylmuramyl-tetrapeptide beta -1,4-N-acetylglucosaminidase
   N-Acetyl-D-glucosamine(anhydrous)N-Acetylmuramyl-tetrapeptide + H2O → N-Acetyl-D-glucosamine + 1,6-anhydrous-N-Acetylmuramyl-tetrapeptide  (cytosol)
   Genes: WP_059150795.1 or WP_059151936.1

18. Anhydrous-N-Acetylmuramyl-tetrapeptide amidase
   1,6-anhydrous-N-Acetylmuramyl-tetrapeptide + H2O → L-alanine-D-glutamate-meso-2,6-diaminoheptanedioate-D-alanine + 1,6-anhydrous-N-Acetylmuramate  (cytosol)
   Genes: WP_059149664.1

19. Anhydrous-N-Acetylmuramyl-tetrapeptide L,D-carboxypeptidase
   1,6-anhydrous-N-Acetylmuramyl-tetrapeptide + H2O → D-Alanine + 1,6-anhydrous-N-Acetylmuramyl-tripeptide  (cytosol)
   Genes: WP_082699857.1

20. Murein D,D-endopeptidase (murein4px4p) (periplasm)
   H2O + Two disacharide linked murein units, tetrapeptide corsslinked tetrapeptide (A2pm->D-ala) (middle of chain) → Two linked disacharide tetrapeptide murein units (uncrosslinked, middle of chain)  (periplasm)

21. Murein lytic transglycosylase (murein4p4p) (periplasm)
   Two linked disacharide tetrapeptide murein units (uncrosslinked, middle of chain) → 2 N-Acetyl-D-glucosamine(anhydrous)N-Acetylmuramyl-tetrapeptide  (periplasm)
   Genes: WP_059150141.1 or WP_059150550.1 or WP_082699805.1 or WP_082699860.1

22. Murein L,D-endopeptidase (murein5px3p) (periplasm)
   H2O + Two disacharide linked murein units, pentapeptide corsslinked tripeptide (A2pm->A2pm) (middle of chain) → Two linked disacharide pentapeptide and tripeptide murein units (uncrosslinked, middle of chain)  (periplasm)
   Genes: WP_059149644.1 or WP_059149689.1 or WP_059152913.1 or WP_059152970.1 or WP_082699862.1

23. Murein lytic transglycosylase (murein4p3p) (periplasm)
   Two linked disacharide tetrapeptide and tripeptide murein units (uncrosslinked, middle of chain) → N-Acetyl-D-glucosamine(anhydrous)N-Acetylmuramyl-tripeptide + N-Acetyl-D-glucosamine(anhydrous)N-Acetylmuramyl-tetrapeptide  (periplasm)
   Genes: WP_059150141.1 or WP_059150550.1 or WP_082699805.1 or WP_082699860.1

24. N-Acetyl-D-glucosamine(anhydrous)N-Acetylmuramyl-tripeptide amidase (periplasm)
   N-Acetyl-D-glucosamine(anhydrous)N-Acetylmuramyl-tripeptide + H2O → L-alanine-D-glutamate-meso-2,6-diaminoheptanedioate + N-Acetyl-D-glucosamine(anhydrous)N-Acetylmuramic acid  (periplasm)
   Genes: WP_059150392.1

25. Tripeptide (LalaDgluMdap) transport via ABC system (periplasm)
   ATP [cytosol] + H2O [cytosol] + L-alanine-D-glutamate-meso-2,6-diaminoheptanedioate [periplasm] → L-alanine-D-glutamate-meso-2,6-diaminoheptanedioate [cytosol] + ADP [cytosol] + H+ [cytosol] + Phosphate [cytosol]

26. GlcNAc-anhMurNAc tripeptide transport in via proton symport (periplasm)
   N-Acetyl-D-glucosamine(anhydrous)N-Acetylmuramyl-tripeptide [periplasm] + H+ [periplasm] → N-Acetyl-D-glucosamine(anhydrous)N-Acetylmuramyl-tripeptide [cytosol] + H+ [cytosol]
   Genes: WP_082699610.1

27. Murein lytic transglycosylase (murein3p3p) (periplasm)
   Two linked disacharide tripeptide murein units (uncrosslinked, middle of chain) → 2 N-Acetyl-D-glucosamine(anhydrous)N-Acetylmuramyl-tripeptide  (periplasm)
   Genes: WP_059150141.1 or WP_059150550.1 or WP_082699805.1 or WP_082699860.1

Subsystem: Murein Recycling